Organism: Acetobacterium woodii DSM 1030, genome GCF_000247605.1 (Clostridia); 11 of 14 orthologous groups of one pathway present.

- GlnS, Glutamyl-tRNA synthetase (COG0008; EC 6.1.1.17): AWO_RS11260 (WP_014356558.1, 492 aa), AWO_RS12280 (WP_041668890.1, 556 aa)
- HemA, Glutamyl-tRNA reductase (COG0373; EC 1.2.1.70): AWO_RS15550 (WP_014357356.1, 430 aa)
- HemL, Glutamate-1-semialdehyde aminotransferase (COG0001; EC 5.4.3.8): AWO_RS15530 (WP_014357352.1, 430 aa)
- HemB, Delta-aminolevulinic acid dehydratase (porphobilinogen synthase) (COG0113; EC 4.2.1.24): AWO_RS15535 (WP_014357353.1, 321 aa)
- HemC, Porphobilinogen deaminase (COG0181; EC 2.5.1.61): AWO_RS19180 (WP_014357354.1, 805 aa)
- HemD, Uroporphyrinogen-III synthase (COG1587; EC 4.2.1.75): AWO_RS19180 (WP_014357354.1, 805 aa)
- HemE, Uroporphyrinogen-III decarboxylase (COG0407; EC 4.1.1.37): AWO_RS01475 (WP_014354696.1, 381 aa), AWO_RS02650 (WP_014354922.1, 326 aa), AWO_RS02795 (WP_041668153.1, 449 aa), AWO_RS03485 (WP_014355083.1, 359 aa), AWO_RS03615 (WP_014355109.1, 338 aa), AWO_RS03720 (WP_014355130.1, 325 aa), AWO_RS03750 (WP_014355136.1, 327 aa), AWO_RS04250 (WP_014355233.1, 385 aa), AWO_RS04675 (WP_014355316.1, 326 aa), AWO_RS06060 (WP_014355564.1, 354 aa), AWO_RS06260 (WP_014355601.1, 359 aa), AWO_RS07690 (WP_014355880.1, 387 aa), AWO_RS07855 (WP_014355910.1, 461 aa), AWO_RS07875 (WP_014355914.1, 326 aa), AWO_RS08135 (WP_014355965.1, 325 aa), AWO_RS08195 (WP_014355977.1, 360 aa), AWO_RS08560 (WP_014356051.1, 383 aa), AWO_RS09395 (WP_014356207.1, 374 aa), AWO_RS10675 (WP_041668719.1, 335 aa), AWO_RS11965 (WP_014356697.1, 325 aa), AWO_RS12205 (WP_041668877.1, 342 aa), AWO_RS13090 (WP_041668948.1, 457 aa), AWO_RS14080 (WP_014357086.1, 387 aa), AWO_RS14320 (WP_041669064.1, 449 aa), AWO_RS17310 (WP_014357703.1, 329 aa)
- HemN, Coproporphyrinogen III oxidase, SAM-dependent (COG0635; EC 1.3.98.3): AWO_RS11220 (WP_014356550.1, 490 aa), AWO_RS13735 (WP_014357019.1, 389 aa)
- FldA, Protoporphyrinogen IX dehydrogenase (menaquionone) (COG0716; EC 1.3.5.3): AWO_RS00605 (WP_014354533.1, 292 aa), AWO_RS08385 (WP_014356015.1, 294 aa), AWO_RS09280 (WP_014356184.1, 268 aa), AWO_RS09580 (WP_014356242.1, 267 aa), AWO_RS11865 (WP_014356679.1, 255 aa), AWO_RS17115 (WP_014357664.1, 263 aa), AWO_RS17615 (WP_041669537.1, 269 aa), AWO_RS18370 (WP_014354983.1, 141 aa)
- HemY, Protoporphyrinogen IX oxidase (COG1232; EC 1.3.3.4): AWO_RS12740 (WP_014356833.1, 431 aa)
- CysG2, Siroheme synthase (precorrin-2 oxidase/ferrochelatase domain) (COG1648; EC 1.3.1.76): AWO_RS15545 (WP_014357355.1, 212 aa)
Not found in this genome: HemF (COG0408), HemJ (COG1981), HemH (COG0276)

Pathway or system: Heme biosynthesis.
